AGORA2 Lactobacillus gastricus PS3: Respiration
Organism: Lactobacillus gastricus PS3
9 reactions and 14 genes.
Reactions are grouped by the subsystem they have in other AGORA2 strains.

reaction | equation | compartment | EC | gene rule | PMID
ATP synthase (four protons for one ATP) | ADP [cytoplasm] + 4 H+ [extracellular] + phosphate [cytoplasm] → ATP [cytoplasm] + H2O [cytoplasm] + 3 H+ [cytoplasm] | several | 3.6.3.14 | 1144300.3.peg.666 and 1144300.3.peg.667 and 1144300.3.peg.668 and 1144300.3.peg.669 and 1144300.3.peg.670 and 1144300.3.peg.671 and 1144300.3.peg.672 and 1144300.3.peg.673 | -
cytochrome oxidase bd (ubiquinol-8: 2 protons) | 2 H+ [cytoplasm] + 0.5 O2 [cytoplasm] + Ubiquinol-8 [cytoplasm] → H2O [cytoplasm] + 2 H+ [extracellular] + Ubiquinone-8 [cytoplasm] | several | 1.10.3.14 | 1144300.3.1594_19.peg or 1144300.3.1595_17.peg | -
Fe2 NAD oxidoreductase | 2 Fe2+ + H+ + NAD+ ⇌ 2 Fe3+ + NADH | cytoplasm | - | g.24613.CDS.977 | -
flavin reductase (NAD) | H+ + NADH + Riboflavin → NAD+ + Reduced riboflavin | cytoplasm | 1.5.1.36, 1.5.1.41 | g.24613.CDS.517 | -
hydrogenase (ubiquinone-8: 2 protons) | Hydrogen [cytoplasm] + 2 H+ [cytoplasm] + Ubiquinone-8 [cytoplasm] → 2 H+ [extracellular] + Ubiquinol-8 [cytoplasm] | several | 1.12.99.6 | unknown genes and g.24613.CDS.1865 and unknown genes | -
NADH dehydrogenase (ubiquinone-8 ) | H+ + NADH + Ubiquinone-8 → NAD+ + Ubiquinol-8 | cytoplasm | 1.6.5.3 | g.24613.CDS.1689 | -
NADH dehydrogenase (demethylmenaquinone-8 & 0 protons) | 2-Demethylmenaquinone 8 + H+ + NADH → 2-Demethylmenaquinol 8 + NAD+ | cytoplasm | 1.6.5.3 | g.24613.CDS.1689 | -
cytochrome oxidase bd (menaquinol-8: 2 protons) | 2 H+ [cytoplasm] + Menaquinol 8 [cytoplasm] + 0.5 O2 [cytoplasm] → H2O [cytoplasm] + 2 H+ [extracellular] + Menaquinone 8 [cytoplasm] | several | 1.10.3.12 | 1144300.3.1594_19.peg or 1144300.3.1595_17.peg | -
NADH dehydrogenase (menaquinone-8 & 0 protons) | H+ + Menaquinone 8 + NADH → Menaquinol 8 + NAD+ | cytoplasm | 1.6.5.3 | g.24613.CDS.1689 | -